Pathway: Glycerolipid metabolism - Fusarium poae
KEGG pathway fpoa00561
Organism: Fusarium poae (Eukaryotes > Fungi > Ascomycetes > Sordariomycetes)
Projected from a reference pathway through KEGG orthologs, so not all of it need apply to this organism.
Class: Metabolism > Lipid metabolism

Triacylglycerol biosynthesis (module M00089, complete in this genome)
1) sn-Glycerol 3-phosphate => 1-Acyl-sn-glycerol 3-phosphate. sn-Glycerol 3-phosphate + Acyl-CoA <=> 1-Acyl-sn-glycerol 3-phosphate + CoA (R00851, EC 2.3.1.15). Catalysed by glycerol-3-phosphate O-acyltransferase / dihydroxyacetone phosphate acyltransferase: FPOAC1_004899.
2) 1-Acyl-sn-glycerol 3-phosphate => Phosphatidate. Phosphatidate + CoA <=> 1-Acyl-sn-glycerol 3-phosphate + Acyl-CoA (R02241, EC 2.3.1.51). Catalysed by lysophosphatidate acyltransferase: FPOAC1_010367; lysophospholipid acyltransferase: FPOAC1_002725; TAG lipase / steryl ester hydrolase / phospholipase A2 / LPA acyltransferase: FPOAC1_011349; 1-acylglycerol-3-phosphate O-acyltransferase: FPOAC1_002197.
3) Phosphatidate => 1,2-Diacyl-sn-glycerol. Phosphatidate + H2O <=> 1,2-Diacyl-sn-glycerol + Orthophosphate (R02239, EC 3.1.3.4). Catalysed by phosphatidate phosphatase LPIN: FPOAC1_000918; diacylglycerol diphosphate phosphatase / phosphatidate phosphatase: FPOAC1_008312.
4) 1,2-Diacyl-sn-glycerol => Triacylglycerol. Triacylglycerol + CoA <=> 1,2-Diacyl-sn-glycerol + Acyl-CoA (R02251, EC 2.3.1.20). Catalysed by diacylglycerol O-acyltransferase 1: FPOAC1_010414.

Acylglycerol degradation (module M00098, complete in this genome)
1) Triacylglycerol => 1,2-Diacyl-sn-glycerol. Triacylglycerol + H2O <=> 1,2-Diacyl-sn-glycerol + Fatty acid (R02250, EC 3.1.1.3). Catalysed by triacylglycerol lipase: FPOAC1_003104; TAG lipase / steryl ester hydrolase / phospholipase A2 / LPA acyltransferase: FPOAC1_011349; TAG lipase / lysophosphatidylethanolamine acyltransferase: FPOAC1_000538; lipase ATG15: ATG15 (FPOAC1_002639).
2) 1,2-Diacyl-sn-glycerol => 1-Acylglycerol. 1,2-Diacyl-sn-glycerol + H2O <=> 1-Acylglycerol + Fatty acid (R02687, EC 3.1.1.3). Catalysed by triacylglycerol lipase: FPOAC1_003104; TAG lipase / steryl ester hydrolase / phospholipase A2 / LPA acyltransferase: FPOAC1_011349; TAG lipase / lysophosphatidylethanolamine acyltransferase: FPOAC1_000538; lipase ATG15: ATG15.
3) 1-Acylglycerol => Glycerol. 1-Acylglycerol + H2O <=> Glycerol + Fatty acid (R01351, EC 3.1.1.23). Catalysed by acylglycerol lipase: FPOAC1_001993; acylglycerol lipase: FPOAC1_010533.

Further reactions
  sn-Glycerol 3-phosphate => Glycerol. sn-Glycerol 3-phosphate + H2O <=> Glycerol + Orthophosphate (R00841, EC 3.1.3.21). Catalysed by glycerol-1-phosphatase: FPOAC1_010860.
  Glycerol => sn-Glycerol 3-phosphate. ATP + Glycerol <=> ADP + sn-Glycerol 3-phosphate (R00847, EC 2.7.1.30). Catalysed by glycerol kinase: FPOAC1_004666, FPOAC1_005608.
  1-Acylglycerol => 1,2-Diacyl-sn-glycerol. Acyl-CoA + 1-Acylglycerol <=> CoA + 1,2-Diacyl-sn-glycerol (R03755, EC 2.3.1.22). Catalysed by 2-acylglycerol O-acyltransferase 2: FPOAC1_001449.
  Digalactosyl-diacylglycerol => 1,2-Diacyl-3-beta-D-galactosyl-sn-glycerol. Digalactosyl-diacylglycerol + H2O <=> 1,2-Diacyl-3-beta-D-galactosyl-sn-glycerol + D-Galactose (R04470, EC 3.2.1.22). Catalysed by alpha-galactosidase: AGL2_1 (FPOAC1_000022), AGL2_2 (FPOAC1_001902), FPOAC1_002202, FPOAC1_009905.
  1,2-Diacyl-sn-glycerol => Triacylglycerol. Phospholipid + 1,2-Diacyl-sn-glycerol <=> Lysophospholipid + Triacylglycerol (R05333, EC 2.3.1.158). Catalysed by phospholipid:diacylglycerol acyltransferase: FPOAC1_009372.
  1-Acylglycerol => 1,2-Diacyl-sn-glycerol. 2,3-Dehydroacyl-CoA + 1-Acylglycerol <=> CoA + 1,2-Diacyl-sn-glycerol (R03756, EC 2.3.1.22). Catalysed by 2-acylglycerol O-acyltransferase 2: FPOAC1_001449.
  Glycerone => Glycerone phosphate. ATP + Glycerone <=> ADP + Glycerone phosphate (R01011, EC 2.7.1.29). Catalysed by triose/dihydroxyacetone kinase / FAD-AMP lyase (cyclizing): FPOAC1_010775, FPOAC1_013122.
  D-Glyceraldehyde <=> D-Glycerate. D-Glyceraldehyde + NAD+ + H2O <=> D-Glycerate + NADH + H+ (R01752, EC 1.2.1.3). Catalysed by aldehyde dehydrogenase (NAD+): FPOAC1_000123, CLAH10 (FPOAC1_001056), FPOAC1_002299, FPOAC1_002403, FPOAC1_002429, FPOAC1_002507, FPOAC1_006646, FPOAC1_008789, FPOAC1_009740.
  D-Glycerate => 3-Phospho-D-glycerate. ATP + D-Glycerate <=> ADP + 3-Phospho-D-glycerate (R01514, EC 2.7.1.31). Catalysed by D-glycerate 3-kinase: FPOAC1_012006, FPOAC1_012336.
  Glycerol <=> D-Glyceraldehyde. Glycerol + NADP+ <=> D-Glyceraldehyde + NADPH + H+ (R01041, EC 1.1.1.2). Catalysed by alcohol dehydrogenase (NADP+): FPOAC1_000227, FPOAC1_001804, FPOAC1_005903, FPOAC1_010339, FPOAC1_012744.

Compounds on the reference map, across all species
UDP-glucose; Acyl-CoA; sn-Glycerol 3-phosphate; D-Glucose 1-phosphate; Glycerone phosphate; Glycerol; Fatty acid; Acyl-[acyl-carrier protein]; Glycerone; 3-Phospho-D-glycerate; D-Glycerate; Phosphatidate; Triacylglycerol; D-Glyceraldehyde; 2-Phospho-D-glycerate; 1,2-Diacyl-sn-glycerol; 1-Acyl-sn-glycerol 3-phosphate; 3-Hydroxypropanal; 1-Acylglycerol; Acyl phosphate; Propane-1,3-diol; 1,2-Diacyl-3-beta-D-galactosyl-sn-glycerol; 3-D-Glucosyl-1,2-diacylglycerol; 2-Acyl-3-O-(beta-D-galactosyl)-sn-glycerol; 1,2-Diacyl-3-[3-(alpha-D-N-acetylneuraminyl)-beta-D-galactosyl]-sn-glycerol; 3-beta-D-Galactosyl-sn-glycerol; Digalactosyl-diacylglycerol; Acyl1-monogalactosyl-diacylglycerol; Diglucosyldiacylglycerol; Glycerophosphoglycoglycerolipid; Lipoteichoic acid; 1,2-Diacyl-3-alpha-D-glucosyl-sn-glycerol; alpha-Kojibiosyldiacylglycerol; UDP-6-sulfoquinovose; Sulfoquinovosyldiacylglycerol; Glycerophosphoglycoglycerolipid; Lipoteichoic acid; 1,2-Diacyl-3-O-[beta-D-galactosyl-(1->6)-beta-D-galactosyl]-sn-glycerol

Modules complete in this genome
  Acylglycerol degradation (M00098)
  Triacylglycerol biosynthesis (M00089)

Related pathways
  Glycolysis / Gluconeogenesis; Fatty acid degradation; Glycerophospholipid metabolism
